Asparagine biosynthesis in Candidatus Puniceispirillum marinum IMCC1322

Genome GCF_000024465.1 (Alphaproteobacteria); 1 of 2 orthologous groups present.

- AsnB, Asparagine synthetase B (glutamine-hydrolyzing) (COG0367; EC 6.3.5.4): SAR116_RS10090 (WP_013046832.1, 653 aa)
Not found in this genome: AsnA (COG2502)
